L-proline biosynthesis in Lathyrus oleraceus

Class: Amino-acid biosynthesis. Proteins placed by automatic annotation (unreviewed entries).

Sub-pathway: L-glutamate 5-semialdehyde from L-ornithine
Step 1 of 1: ornithine aminotransferase (EC 2.6.1.13). Genes: OAT (B1A0U3)
  a 2-oxocarboxylate + L-ornithine = L-glutamate 5-semialdehyde + an L-alpha-amino acid [RHEA:13877]
